# Tyrosine metabolism - Pseudomonas shahriarae
KEGG pathway pshh00350
Organism: Pseudomonas shahriarae (Prokaryotes > Bacteria > other Gammaproteobacteria > Pseudomonas)
Genes are placed on KEGG's reference pathway by orthology. The organism may not use every step.
Class: Metabolism > Amino acid metabolism

[Tyrosine degradation, tyrosine => homogentisate (module M00044, complete in this genome)]
1. L-Tyrosine <=> 3-(4-Hydroxyphenyl)pyruvate. L-Tyrosine + 2-Oxoglutarate <=> 3-(4-Hydroxyphenyl)pyruvate + L-Glutamate (R00734, EC 2.6.1.1, 2.6.1.57, 2.6.1.9). Catalysed by aspartate aminotransferase: HU773_008270; histidinol-phosphate aminotransferase: hisC (HU773_009895), hisC (HU773_011280), hisC (HU773_023345); aromatic-amino-acid transaminase: HU773_018555.
2. 3-(4-Hydroxyphenyl)pyruvate => Homogentisate. 3-(4-Hydroxyphenyl)pyruvate + Oxygen <=> Homogentisate + CO2 (R02521, EC 1.13.11.27). Catalysed by 4-hydroxyphenylpyruvate dioxygenase: hppD (HU773_012980).
3. Homogentisate => 4-Maleylacetoacetate. Homogentisate + Oxygen <=> 4-Maleylacetoacetate (R02519, EC 1.13.11.5). Catalysed by homogentisate 1,2-dioxygenase: hmgA (HU773_005515).
4. 4-Maleylacetoacetate <=> 4-Fumarylacetoacetate (R03181, EC 5.2.1.2). Catalysed by maleylacetoacetate isomerase: maiA (HU773_005525).
5. 4-Fumarylacetoacetate => Acetoacetate + Fumarate. Acetoacetate + Fumarate <=> 4-Fumarylacetoacetate + H2O (R01364, EC 3.7.1.2). Catalysed by fumarylacetoacetase: fahA (HU773_005520).

[Homoprotocatechuate degradation, homoprotocatechuate => 2-oxohept-3-enedioate (module M00533, complete in this genome)]
1. 3,4-Dihydroxyphenylacetate <=> 2-Hydroxy-5-carboxymethylmuconate semialdehyde. 3,4-Dihydroxyphenylacetate + Oxygen <=> 2-Hydroxy-5-carboxymethylmuconate semialdehyde (R03303, EC 1.13.11.15). Catalysed by 3,4-dihydroxyphenylacetate 2,3-dioxygenase: hpaD (HU773_017850).
2. 2-Hydroxy-5-carboxymethylmuconate semialdehyde <=> 5-Carboxymethyl-2-hydroxymuconate. 2-Hydroxy-5-carboxymethylmuconate semialdehyde + NAD+ + H2O <=> 5-Carboxymethyl-2-hydroxymuconate + NADH + H+ (R04418, EC 1.2.1.60). Catalysed by 5-carboxymethyl-2-hydroxymuconic-semialdehyde dehydrogenase: hpaE (HU773_017845).
3. 5-Carboxymethyl-2-hydroxymuconate <=> 5-Carboxy-2-oxohept-3-enedioate (R04379, EC 5.3.3.10). Catalysed by 5-carboxymethyl-2-hydroxymuconate isomerase: HU773_017855.
4. 5-Carboxy-2-oxohept-3-enedioate => 2-Hydroxyhepta-2,4-dienedioate. 5-Carboxy-2-oxohept-3-enedioate <=> 2-Hydroxyhepta-2,4-dienedioate + CO2 (R04380, EC 4.1.1.68). Catalysed by 5-oxopent-3-ene-1,2,5-tricarboxylate decarboxylase / 2-hydroxyhepta-2,4-diene-1,7-dioate isomerase: HU773_017835, HU773_017840.
5. 2-Hydroxyhepta-2,4-dienedioate <=> 2-Oxohept-3-enedioate. 2-Oxohept-3-enedioate <=> 2-Hydroxyhepta-2,4-dienedioate (R04134, EC 5.3.3.-). Catalysed by 5-oxopent-3-ene-1,2,5-tricarboxylate decarboxylase / 2-hydroxyhepta-2,4-diene-1,7-dioate isomerase: HU773_017835, HU773_017840.

[Further reactions]
L-Tyrosine => 3,4-Dihydroxy-L-phenylalanine. L-Tyrosine + Oxygen <=> 3,4-Dihydroxy-L-phenylalanine + H2O (R00731, EC 1.14.18.1). Catalysed by tyrosinase: HU773_017050.
3,4-Dihydroxyphenylacetaldehyde => 3,4-Dihydroxyphenylacetate. 3,4-Dihydroxyphenylacetaldehyde + NAD+ + H2O <=> 3,4-Dihydroxyphenylacetate + NADH + H+ (R03300, EC 1.2.1.39). Catalysed by phenylacetaldehyde dehydrogenase: HU773_017915.
5,6-Dihydroxyindole => Indole-5,6-quinone. 2 5,6-Dihydroxyindole + Oxygen <=> 2 Indole-5,6-quinone + 2 H2O (R04884, EC 1.14.18.1). Catalysed by tyrosinase: HU773_017050.
4-Hydroxyphenylacetaldehyde <=> 4-Hydroxyphenylacetate. 4-Hydroxyphenylacetaldehyde + NAD+ + H2O <=> 4-Hydroxyphenylacetate + NADH + H+ (R02695, EC 1.2.1.39). Catalysed by phenylacetaldehyde dehydrogenase: HU773_017915.
4-Hydroxyphenylacetate => 3,4-Dihydroxyphenylacetate. 4-Hydroxyphenylacetate + Oxygen + NADH + H+ <=> 3,4-Dihydroxyphenylacetate + NAD+ + H2O (R02698, EC 1.14.14.9). Catalysed by 4-hydroxyphenylacetate 3-hydroxylase, reductase component: HU773_015385; 4-hydroxyphenylacetate 3-monooxygenase: HU773_015390.
L-Tyrosine => Dopaquinone. 3,4-Dihydroxy-L-phenylalanine + L-Tyrosine + Oxygen <=> Dopaquinone + 3,4-Dihydroxy-L-phenylalanine + H2O (R02078, EC 1.14.18.1). Catalysed by tyrosinase: HU773_017050.
2-Hydroxyhepta-2,4-dienedioate => 2,4-Dihydroxyhept-2-enedioate. 2-Hydroxyhepta-2,4-dienedioate + H2O <=> 2,4-Dihydroxyhept-2-enedioate (R06897, EC 4.2.1.-). Catalysed by 2-oxo-hept-3-ene-1,7-dioate hydratase: hpaH (HU773_017865).
2,4-Dihydroxyhept-2-enedioate => Succinate semialdehyde. Succinate semialdehyde + Pyruvate <=> 2,4-Dihydroxyhept-2-enedioate (R01647, EC 4.1.2.52). Catalysed by 4-hydroxy-2-oxoheptanedioate aldolase: hpaI (HU773_017870).
Succinate semialdehyde => Succinate. Succinate semialdehyde + NAD+ + H2O <=> Succinate + NADH + H+ (R00713, EC 1.2.1.16). Catalysed by succinate-semialdehyde dehydrogenase / glutarate-semialdehyde dehydrogenase: gabD (HU773_001795).
Succinate semialdehyde => Succinate. Succinate semialdehyde + NADP+ + H2O <=> Succinate + NADPH + H+ (R00714, EC 1.2.1.16, 1.2.1.79). Catalysed by succinate-semialdehyde dehydrogenase / glutarate-semialdehyde dehydrogenase: gabD.
2-Oxohept-3-enedioate => 2,4-Dihydroxyhept-2-enedioate. 2-Oxohept-3-enedioate + H2O <=> 2,4-Dihydroxyhept-2-enedioate (R04132, EC 4.2.1.-). Catalysed by 2-oxo-hept-3-ene-1,7-dioate hydratase: hpaH.
3,4-Dihydroxyphenylethyleneglycol <=> 3,4-Dihydroxymandelaldehyde. 3,4-Dihydroxyphenylethyleneglycol + NAD+ <=> 3,4-Dihydroxymandelaldehyde + NADH + H+ (R04880, EC 1.1.1.1). Catalysed by S-(hydroxymethyl)glutathione dehydrogenase / alcohol dehydrogenase: HU773_006815; alcohol dehydrogenase: yiaY (HU773_007350).

[Modules complete in this genome]
Tyrosine degradation, tyrosine => homogentisate (M00044)
Homoprotocatechuate degradation, homoprotocatechuate => 2-oxohept-3-enedioate (M00533)
